# C5-Branched dibasic acid metabolism - Actinobacillus indolicus
KEGG pathway aio00660
Organism: Actinobacillus indolicus (Prokaryotes > Bacteria > other Gammaproteobacteria > Actinobacillus)
Derived from the reference map by orthology, which does not show that the pathway is active here.
Class: Metabolism > Carbohydrate metabolism

## Isoleucine biosynthesis, pyruvate => 2-oxobutanoate (module M00535, partly present)
1) Pyruvate => (R)-2-Methylmalate. Reaction R07399. No gene is listed for this step.
2) (R)-2-Methylmalate <=> 2-Methylmaleate. (R)-2-Methylmalate <=> 2-Methylmaleate + H2O (R03896, EC 4.2.1.35). Catalysed by 3-isopropylmalate/(R)-2-methylmalate dehydratase large subunit: leuC (EXH44_10135); 3-isopropylmalate/(R)-2-methylmalate dehydratase small subunit: leuD (EXH44_10130).
3) 2-Methylmaleate <=> D-erythro-3-Methylmalate. 2-Methylmaleate + H2O <=> D-erythro-3-Methylmalate (R03898, EC 4.2.1.35). Catalysed by 3-isopropylmalate/(R)-2-methylmalate dehydratase large subunit: leuC; 3-isopropylmalate/(R)-2-methylmalate dehydratase small subunit: leuD.
4) D-erythro-3-Methylmalate <=> 2-Oxobutanoate. 2-Oxobutanoate + CO2 + NADH + H+ <=> D-erythro-3-Methylmalate + NAD+ (R00994, EC 1.1.1.85). Catalysed by 3-isopropylmalate dehydrogenase: leuB (EXH44_01360).

## Further reactions
- Pyruvate => (S)-2-Acetolactate. (S)-2-Acetolactate + CO2 <=> 2 Pyruvate (R00226, EC 2.2.1.6). Catalysed by acetolactate synthase I/II/III large subunit: EXH44_08340, EXH44_10795; acetolactate synthase I/III small subunit: ilvN (EXH44_10790); acetolactate synthase II small subunit: ilvM (EXH44_08335).
- Itaconate <=> Itaconyl-CoA. ATP + Itaconate + CoA <=> ADP + Orthophosphate + Itaconyl-CoA (R02404, EC 6.2.1.5). Catalysed by succinyl-CoA synthetase alpha subunit: sucD (EXH44_10500); succinyl-CoA synthetase beta subunit: sucC (EXH44_10505).
